Nitrate reduction (assimilation) in Fonsecaea nubica

Class: Nitrogen metabolism. Proteins placed by automatic annotation (unreviewed entries).

Member: nitrite reductase [NAD(P)H] (EC 1.7.1.4); nitrite reductase (NADH) (EC 1.7.1.15). Genes: AYO20_06567 (A0A178CXZ1)
  NH4(+) + 3 NAD(+) + 2 H2O = nitrite + 3 NADH + 5 H(+) [RHEA:24628]
  NH4(+) + 3 NADP(+) + 2 H2O = nitrite + 3 NADPH + 5 H(+) [RHEA:24632]
